One subsystem of KBase model GCF_000306765.2, a genome-scale metabolic model of Haloferax mediterranei ATCC 33500: 5 reactions and 7 genes.
The model file names no subsystems; reactions are grouped by the subsystem or pathway that their identifiers have in BiGG, VMH, KEGG or MetaCyc, so a group may be only a fragment of its pathway.

1. D-erythrose 4-phosphate:NAD+ oxidoreductase, EC 1.2.1.72
   H2O + NAD + D-Erythrose4-phosphate → NADH + 2 H+ + 4-Phosphoerythronate  (cytosol)
   Genes: gap [HFX_RS02175]
   KEGG R01825

2. Pyridoxamine-5'-phosphate:oxygen oxidoreductase (deaminating), EC 1.4.3.5
   H2O + O2 + Pyridoxamine phosphate → NH3 + Pyridoxal phosphate + H2O2  (cytosol)
   Genes: HFX_RS05705
   KEGG R00277

3. O-Phospho-4-hydroxy-L-threonine phospho-lyase (adding water), EC 4.2.3.1
   H2O + 4-(Phosphonooxy)-threonine → Phosphate + 4-Hydroxy-L-threonine  (cytosol)
   Genes: HFX_RS03810 and thrC [HFX_RS14525] and HFX_RS02115
   KEGG R05086

4. Pyridoxal 5-phosphate synthase
   L-Glutamine + Glyceraldehyde3-phosphate + D-Ribulose5-phosphate → 3 H2O + Phosphate + Pyridoxal phosphate + L-Glutamate + H+  (cytosol)
   Genes: pdxT [HFX_RS01945] or pdxS [HFX_RS11785]

5. Pyridoxine 5-phosphate:oxygen oxidoreductase (deaminating), EC 1.4.3.5
   O2 + Pyridoxine phosphate → Pyridoxal phosphate + H2O2  (cytosol)
   Genes: HFX_RS05705
   KEGG R00278

Genes: gap, HFX_RS05705, HFX_RS03810, thrC, HFX_RS02115, pdxT, pdxS

Subsystem: Vitamin B6 metabolism